Organism: Coffea canephora
Source: MapMan bin assignment (PLAZA 5.0)

Genes assigned to this bin (1):
- Cc10_g15760

MapMan bin: Chromatin organisation > DNA methylation > RNA-independent DNA methylation > BRAT1-BRP1 anti-silencing regulator complex > component BRAT1
Identifier: 12.5.2.6.1
Parent bin: Chromatin organisation > DNA methylation > RNA-independent DNA methylation > BRAT1-BRP1 anti-silencing regulator complex
